DNA replication in Clostridium fungisolvens

Class: Genetic information processing. Proteins placed by automatic annotation (unreviewed entries).

Member: ribonucleoside-diphosphate reductase (EC 1.17.4.1). Genes: bsdtw1_03994 (A0A6V8SMM9), bsdtw1_03995 (A0A6V8SSF2)
  a 2'-deoxyribonucleoside 5'-diphosphate + [thioredoxin]-disulfide + H2O = a ribonucleoside 5'-diphosphate + [thioredoxin]-dithiol [RHEA:23252]
